Cobalamine/B12 biosynthesis in Acetohalobium arabaticum DSM 5501

Genome GCF_000144695.1 (Clostridia); 18 of 24 orthologous groups present.

- CysG, Uroporphyrinogen-III C-methyltransferase (COG0007; EC 2.1.1.107): acear_RS02945 (WP_013277533.1, 501 aa)
  uroporphyrinogen III + 2 S-adenosyl-L-methionine = precorrin-2 + 2 S-adenosyl-L-homocysteine + H(+)
- CobF, Precorrin-2 methylase (COG2243; EC 2.1.1.130): acear_RS04450 (WP_013277815.1, 237 aa)
  precorrin-2 + S-adenosyl-L-methionine = precorrin-3A + S-adenosyl-L-homocysteine + H(+)
- CobJ, Precorrin-3B methylase (COG1010; EC 2.1.1.131): acear_RS04465 (WP_013277818.1, 273 aa)
  precorrin-3B + S-adenosyl-L-methionine = precorrin-4 + S-adenosyl-L-homocysteine + 3 H(+)
- CobM, Precorrin-4 methylase (COG2875; EC 2.1.1.133;EC 2.1.1.271): acear_RS04455 (WP_013277816.1, 254 aa)
  precorrin-4 + S-adenosyl-L-methionine = precorrin-5 + S-adenosyl-L-homocysteine; Co-precorrin-4 + S-adenosyl-L-methionine = Co-precorrin-5A + S-adenosyl-L-homocysteine + H(+)
- CobK, Precorrin-6x reductase (COG2099; EC 1.3.1.54): acear_RS04470 (WP_013277819.1, 252 aa)
  precorrin-6B + NADP(+) = precorrin-6A + NADPH + 2 H(+)
- CobL, Precorrin-6B methylase 1 (COG2241; EC 2.1.1.132): acear_RS04440 (WP_013277813.1, 208 aa)
  precorrin-6B + 2 S-adenosyl-L-methionine = precorrin-8X + 2 S-adenosyl-L-homocysteine + CO2 + 3 H(+)
- CobL, Precorrin-6B methylase 2 (COG2242; EC 2.1.1.132): acear_RS04445 (WP_013277814.1, 196 aa)
  precorrin-6B + 2 S-adenosyl-L-methionine = precorrin-8X + 2 S-adenosyl-L-homocysteine + CO2 + 3 H(+)
- CobH, Precorrin-8X methylmutase CbiC/CobH (COG2082; EC 5.4.99.61): acear_RS04430 (WP_013277811.1, 205 aa)
  precorrin-8X + 3 H(+) = hydrogenobyrinate
- CobB, Cobyrinic acid a,c-diamide synthase (COG1797; EC 6.3.5.9;EC6.3.5.11): acear_RS04495 (WP_013277824.1, 462 aa)
  hydrogenobyrinate + 2 L-glutamine + 2 ATP + 2 H2O = hydrogenobyrinate a,c-diamide + 2 L-glutamate + 2 ADP + 2 phosphate + 2 H(+); cob(II)yrinate + 2 L-glutamine + 2 ATP + 2 H2O = cob(II)yrinate a,c diamide + 2 L-glutamate + 2 ADP + 2 phosphate + 2 H(+)
- BtuR, ATP:corrinoid adenosyltransferase (COG2109; EC 2.5.1.17): acear_RS04500 (WP_013277825.1, 199 aa)
  (1) 2 cob(II)alamin + reduced [electron-transfer flavoprotein] + 2 ATP = 2 adenosylcob(III)alamin + 2 triphosphate + oxidized [electron-transfer flavoprotein] + 3 H(+). (2) 2 cob(II)yrinate a,c diamide + reduced [electron-transfer flavoprotein] + 2 ATP = 2 adenosylcob(III)yrinate a,c-diamide + 2 triphosphate + oxidized [electron-transfer flavoprotein] + 3 H(+)
- CobQ, Cobyric acid synthase (COG1492; EC 6.3.5.10): acear_RS04480 (WP_013277821.1, 505 aa), acear_RS04485 (WP_013277822.1, 506 aa)
  adenosylcob(III)yrinate a,c-diamide + 4 L-glutamine + 4 ATP + 4 H2O = adenosylcob(III)yrate + 4 L-glutamate + 4 ADP + 4 phosphate + 4 H(+)
- CbiB, Cobalamin biosynthesis protein CobD/CbiB (COG1270; EC 6.3.1.10): acear_RS04490 (WP_013277823.1, 317 aa)
  (1) (R)-1-aminopropan-2-yl phosphate + adenosylcob(III)yrate + ATP = adenosylcob(III)inamide phosphate + ADP + phosphate + H(+). (2) (R)-1-aminopropan-2-ol + adenosylcob(III)yrate + ATP = adenosylcob(III)inamide + ADP + phosphate + H(+)
- CobU, Adenosyl cobinamide kinase/adenosyl cobinamide phosphate guanylyltransferase (COG2087; EC 2.7.7.62;EC 2.7.1.156): acear_RS04475 (WP_013277820.1, 207 aa)
  adenosylcob(III)inamide phosphate + GTP + H(+) = adenosylcob(III)inamide-GDP + diphosphate; (1) adenosylcob(III)inamide + GTP = adenosylcob(III)inamide phosphate + GDP + H(+). (2) adenosylcob(III)inamide + ATP = adenosylcob(III)inamide phosphate + ADP + H(+)
- CobS, Cobalamin synthase CobS (adenosylcobinamide-GDP ribazoletransferase) (COG0368; EC 2.7.8.26): acear_RS04505 (WP_148217672.1, 274 aa)
  (1) alpha-ribazole + adenosylcob(III)inamide-GDP = adenosylcob(III)alamin + GMP + H(+). (2) alpha-ribazole 5'-phosphate + adenosylcob(III)inamide-GDP = adenosylcob(III)alamin 5'-phosphate + GMP + H(+)
- SirB, Sirohydrochlorin ferrochelatase (COG2138; EC 4.99.1.3): acear_RS04150 (WP_013277760.1, 120 aa)
  (1) Co-sirohydrochlorin + 2 H(+) = sirohydrochlorin + Co(2+). (2) Co-precorrin-2 + 3 H(+) = precorrin-2 + Co(2+)
- CbiG, Cobalt-precorrin 5A hydrolase (COG2073; EC 3.7.1.12): acear_RS04460 (WP_013277817.1, 353 aa)
  Co-precorrin-5A + H2O = Co-precorrin-5B + acetaldehyde + H(+)
- CbiD, Cobalt-precorrin-5B methyltransferase (COG1903; EC 2.1.1.195): acear_RS04435 (WP_013277812.1, 376 aa)
  Co-precorrin-5B + S-adenosyl-L-methionine = Co-precorrin-6A + S-adenosyl-L-homocysteine
- CobT, NaMN:DMB phosphoribosyltransferase (COG2038; EC 2.4.2.21): acear_RS04075 (WP_041667257.1, 348 aa)
  5,6-dimethylbenzimidazole + nicotinate beta-D-ribonucleotide = alpha-ribazole 5'-phosphate + nicotinate + H(+)
Not found in this genome: CobN (COG1429), CobT2 (COG4547), PduO (COG2096), CobY (COG2266), CbiK (COG4822), CbiZ (COG1865)
